Mycolic acid biosynthesis in Lentzea jiangxiensis

Class: Lipid metabolism. Proteins placed by automatic annotation (unreviewed entries).

Member: enoyl-[acyl-carrier-protein] reductase (NADH) (EC 1.3.1.9). Genes: SAMN05421507_105306 (A0A1H0Q5N7)
  a 2,3-saturated acyl-[ACP] + NAD(+) = a (2E)-enoyl-[ACP] + NADH + H(+) [RHEA:10240]
